Acetyl-CoA biosynthesis in Pseudomonas kielensis

Class: Metabolic intermediate biosynthesis. Proteins placed by automatic annotation (unreviewed entries).

Sub-pathway: acetyl-CoA from acetate
Step 2 of 2: phosphate acetyltransferase (EC 2.3.1.8). Genes: pta (H7995_15745, A0A7X1GF79)
  acetyl-CoA + phosphate = acetyl phosphate + CoA [RHEA:19521]
